Pathway: Ribosome biogenesis in eukaryotes - Microbulbifer hydrolyticus
KEGG pathway mhyd03008
Organism: Microbulbifer hydrolyticus (Prokaryotes > Bacteria > other Gammaproteobacteria > Microbulbifer)
The steps and any description are KEGG's general ones. This genome's genes are matched to them by orthology.
Class: Genetic Information Processing > Translation

[Genes]
  GTQ55_11125: ribonuclease III [K03685; EC 3.1.26.3]
  GTQ55_16535: oligoribonuclease [K13288; EC 3.1.-.-]
  GTQ55_00275: serine protein kinase RIO [K07178; EC 2.7.11.1]
